Aromatic Compound degradation in Amycolatopsis nigrescens CSC17Ta 90
Subsystem of EMBL GEMs Amycolatopsis nigrescens CSC17Ta 90, a genome-scale metabolic model of Amycolatopsis nigrescens CSC17Ta 90. It holds 7 reactions and 7 genes.
The model file names no subsystems; reactions are grouped by the subsystem or pathway that their identifiers have in BiGG, VMH, KEGG or MetaCyc, so a group may be only a fragment of its pathway.

1. Benzaldehyde dehydrogenase (BZDH), EC 1.2.1.29
   H2O + NAD+ + Benzaldehyde → 2 H+ + NADH + Benzoate  (cytosol)
   Genes: WP_020668347.1 or WP_020672915.1

2. Benzoate CoA ligase (BCOALIG), EC 6.2.1.25
   ATP + CoA + 4 H+ + Benzoate → AMP + Diphosphate + Benzoyl-CoA  (cytosol)
   Genes: WP_020669872.1

3. Succinyl:benzoate CoA transferase (SUCBZT1)
   4 H+ + Succinyl-CoA + Benzoate ⇌ Succinate + Benzoyl-CoA  (cytosol)
   Genes: WP_020666784.1

4. Succinyl:4-hydroxybenzoate CoA transferase (SUCBZT2)
   4-Hydroxybenzoate + Succinyl-CoA ⇌ Succinate + 4 hydroxybenoyl CoA  (cytosol)
   Genes: WP_020666784.1

5. 4-hydroxybenzoylCoA reducatse (4HBZR)
   6 H+ + 4 hydroxybenoyl CoA + Ferredoxin (reduced form 4:2) → H2O + Benzoyl-CoA + Ferredoxin (oxidized form 4:2)  (cytosol)
   Genes: WP_020667247.1 and WP_020671211.1 and WP_020671212.1

6. VNDH 2 (VNDH_2), EC 1.2.1.64
   H2O + NAD+ + 4-Hydroxybenzaldehyde → 4-Hydroxybenzoate + 2 H+ + NADH  (cytosol)
   Genes: WP_020668347.1

7. 4-hydroxybenzoate--coenzyme A ligase (BCOALIG2), EC 6.2.1.27
   4-Hydroxybenzoate + ATP + CoA → AMP + Diphosphate + 4 hydroxybenoyl CoA  (cytosol)
   Genes: WP_020669872.1

Genes: WP_020667247.1, WP_020671211.1, WP_020671212.1, WP_020669872.1, WP_020668347.1, WP_020672915.1, WP_020666784.1